L-methionine biosynthesis via salvage pathway in Campylobacter pinnipediorum subsp. caledonicus

Class: Amino-acid biosynthesis. Proteins placed by automatic annotation (unreviewed entries).

Other members. Genes: pfs (CPIN18021_1249, A0A1S6U8N7)
